MapMan bin: Protein biosynthesis > translation termination > eRF3 peptide release factor
Species: Cyanidioschyzon merolae
Database: MapMan bin assignment (Mercator4 X4, Ensembl Plants 39)
Identifier: 17.5.2
Parent bin: Protein biosynthesis > translation termination

Genes assigned to this bin (2):
- CYME_CML259C (eukaryotic polypeptide chain release factor 3)
- CYME_CMC147C (polypeptide chain releasing factor eRF3)
